Bacterial secretion system - Roseicyclus marinus
KEGG pathway rmai03070
Organism: Roseicyclus marinus (Prokaryotes > Bacteria > Alphaproteobacteria > Roseicyclus)
Genes are placed on KEGG's reference pathway by orthology. The organism may not use every step.
Class: Environmental Information Processing > Membrane transport

Gram-negative bacteria secrete a wide range of proteins whose functions include biogenesis of organelles, such as pilli and flagella, nutrient acquisition, virulence, and efflux of drugs and other toxins. Six distinct secretion systems have been shown to mediate protein export through the inner and outer membranes of Gram-negative bacteria. These pathways are highly conserved throughout the Gram-negative bacterial species. In Gram-positive bacteria, secreted proteins are commonly translocated across the single membrane by the Sec pathway or the two-arginine (Tat) pathway.

Genes:
* MACH21_06450: transporter [K12340]
* SecD (MACH21_24310): protein translocase subunit SecD [K03072]
* secF (MACH21_24300): protein translocase subunit SecF [K03074]
* secE (MACH21_29260): protein translocase subunit SecE [K03073]
* MACH21_06710: hypothetical protein [K03075]
* secY (MACH21_28850): protein translocase subunit SecY [K03076]
* YajC (MACH21_24320): preprotein translocase subunit YajC [K03210]
* yidC (MACH21_28620): membrane protein insertase YidC [K03217]
* secA (MACH21_31850): protein translocase subunit SecA [K03070; EC 7.4.2.8]
* ftsY (MACH21_06270): signal recognition particle receptor FtsY [K03110]
* secB (MACH21_32650): protein-export protein SecB [K03071]
* ffh (MACH21_04150): signal recognition particle protein [K03106; EC 3.6.5.4]
* tatA (MACH21_06230): Sec-independent protein translocase protein TatA [K03116]
* MACH21_06240: hypothetical protein [K03117]
* tatC (MACH21_06250): Sec-independent protein translocase protein TatC [K03118]
